# Steroid biosynthesis - Pestalotiopsis fici
KEGG pathway pfy00100
Organism: Pestalotiopsis fici (Eukaryotes > Fungi > Ascomycetes > Sordariomycetes)
The steps and any description are KEGG's general ones. This genome's genes are matched to them by orthology.
Class: Metabolism > Lipid metabolism

Ergocalciferol biosynthesis, FPP => ergosterol/ergocalciferol (module M00102, complete in this genome):
(1) trans,trans-Farnesyl diphosphate => Presqualene diphosphate. 2 trans,trans-Farnesyl diphosphate <=> Diphosphate + Presqualene diphosphate (R00702, EC 2.5.1.21). Catalysed by farnesyl-diphosphate farnesyltransferase: PFICI_06798.
(2) Presqualene diphosphate => Squalene. Presqualene diphosphate + NADPH + H+ <=> Diphosphate + Squalene + NADP+ (R02872, EC 2.5.1.21). Catalysed by farnesyl-diphosphate farnesyltransferase: PFICI_06798.
(3) Squalene => (S)-2,3-Epoxysqualene. Squalene + Oxygen + [Reduced NADPH---hemoprotein reductase] <=> (S)-2,3-Epoxysqualene + [Oxidized NADPH---hemoprotein reductase] + H2O (R02874, EC 1.14.14.17). Catalysed by squalene monooxygenase: PFICI_04283.
(4) (S)-2,3-Epoxysqualene <=> Lanosterol (R03199, EC 5.4.99.7). Catalysed by lanosterol synthase: PFICI_07703.
(5) Lanosterol => 4,4-Dimethyl-5alpha-cholesta-8,14,24-trien-3beta-ol. Lanosterol + 3 [Reduced NADPH---hemoprotein reductase] + 3 Oxygen <=> 4,4-Dimethyl-5alpha-cholesta-8,14,24-trien-3beta-ol + Formate + 3 [Oxidized NADPH---hemoprotein reductase] + 4 H2O (R05640, EC 1.14.14.154). Catalysed by sterol 14alpha-demethylase: PFICI_01425, PFICI_03589.
(6) 4,4-Dimethyl-5alpha-cholesta-8,14,24-trien-3beta-ol => 14-Demethyllanosterol. 14-Demethyllanosterol + NADP+ <=> 4,4-Dimethyl-5alpha-cholesta-8,14,24-trien-3beta-ol + NADPH + H+ (R05639, EC 1.3.1.70). Catalysed by Delta14-sterol reductase: PFICI_10199, PFICI_12011.
(7) 14-Demethyllanosterol => 4alpha-Methylzymosterol-4-carboxylate. 14-Demethyllanosterol + 6 Ferrocytochrome b5 + 3 Oxygen + 6 H+ <=> 4alpha-Methylzymosterol-4-carboxylate + 6 Ferricytochrome b5 + 4 H2O (R07509, EC 1.14.18.9). Catalysed by methylsterol monooxygenase: PFICI_05718.
(8) 4alpha-Methylzymosterol-4-carboxylate => 3-Keto-4-methylzymosterol. 4alpha-Methylzymosterol-4-carboxylate + NADP+ <=> 3-Keto-4-methylzymosterol + NADPH + H+ + CO2 (R07494, EC 1.1.1.170). Catalysed by sterol-4alpha-carboxylate 3-dehydrogenase (decarboxylating): PFICI_00577, PFICI_10785.
(9) 3-Keto-4-methylzymosterol => 4alpha-Methylzymosterol. 3-Keto-4-methylzymosterol + NADPH + H+ <=> 4alpha-Methylzymosterol + NADP+ (R07495, EC 1.1.1.270). Catalysed by 3-keto steroid reductase: PFICI_14173.
(10) 4alpha-Methylzymosterol => 4alpha-Carboxy-5alpha-cholesta-8,24-dien-3beta-ol. 4alpha-Methylzymosterol + 6 Ferrocytochrome b5 + 3 Oxygen + 6 H+ <=> 4alpha-Carboxy-5alpha-cholesta-8,24-dien-3beta-ol + 6 Ferricytochrome b5 + 4 H2O (R12403, EC 1.14.18.9). Catalysed by methylsterol monooxygenase: PFICI_05718.
(11) 4alpha-Carboxy-5alpha-cholesta-8,24-dien-3beta-ol => Zymosterone. 4alpha-Carboxy-5alpha-cholesta-8,24-dien-3beta-ol + NADP+ <=> Zymosterone + NADPH + H+ + CO2 (R12404, EC 1.1.1.170). Catalysed by sterol-4alpha-carboxylate 3-dehydrogenase (decarboxylating): PFICI_00577, PFICI_10785.
(12) Zymosterone => Zymosterol. Zymosterone + NADPH + H+ <=> Zymosterol + NADP+ (R12405, EC 1.1.1.270). Catalysed by 3-keto steroid reductase: PFICI_14173.
(13) Zymosterol => Fecosterol. S-Adenosyl-L-methionine + Zymosterol <=> S-Adenosyl-L-homocysteine + Fecosterol (R04427, EC 2.1.1.41). Catalysed by sterol 24-C-methyltransferase: PFICI_00782, PFICI_01643, PFICI_06847, PFICI_10966.
(14) Fecosterol <=> Episterol (R07497). Catalysed by C-8 sterol isomerase: PFICI_09451, PFICI_14007.
(15) Episterol => 5-Dehydroepisterol. Episterol + 2 Ferrocytochrome b5 + Oxygen + 2 H+ <=> 5-Dehydroepisterol + 2 Ferricytochrome b5 + 2 H2O (R07491, EC 1.14.19.20). Catalysed by Delta7-sterol 5-desaturase: PFICI_03760, PFICI_10769.
(16) 5-Dehydroepisterol => Ergosta-5,7,22,24(28)-tetraen-3beta-ol. 5-Dehydroepisterol + NADPH + H+ + Oxygen <=> Ergosta-5,7,22,24(28)-tetraen-3beta-ol + NADP+ + 2 H2O (R07506, EC 1.14.19.41). Catalysed by sterol 22-desaturase: PFICI_04403, PFICI_13034.
(17) Ergosta-5,7,22,24(28)-tetraen-3beta-ol => Ergosterol. Ergosterol + NADP+ <=> Ergosta-5,7,22,24(28)-tetraen-3beta-ol + NADPH + H+ (R05641, EC 1.3.1.71). Catalysed by Delta24(24(1))-sterol reductase: PFICI_00050, PFICI_07263.
(18) Ergosterol => Vitamin D2. Ergosterol + hn <=> Vitamin D2 (R03677). Non-enzymatic.

Cholesterol biosynthesis, FPP => cholesterol (module M00101, partly present):
(1) trans,trans-Farnesyl diphosphate => Presqualene diphosphate. Reaction R00702 (PFICI_06798), as in step 1 of module M00102.
(2) Presqualene diphosphate => Squalene. Reaction R02872 (PFICI_06798), as in step 2 of module M00102.
(3) Squalene => (S)-2,3-Epoxysqualene. Reaction R02874 (PFICI_04283), as in step 3 of module M00102.
(4) (S)-2,3-Epoxysqualene => Lanosterol. Reaction R03199 (PFICI_07703), as in step 4 of module M00102.
(5) Lanosterol => 4,4-Dimethyl-5alpha-cholesta-8,14,24-trien-3beta-ol. Reaction R05640 (PFICI_01425, PFICI_03589), as in step 5 of module M00102.
(6) 4,4-Dimethyl-5alpha-cholesta-8,14,24-trien-3beta-ol => 14-Demethyllanosterol. Reaction R05639 (PFICI_10199, PFICI_12011), as in step 6 of module M00102.
(7) 14-Demethyllanosterol => 4alpha-Methylzymosterol-4-carboxylate. Reaction R07509 (PFICI_05718), as in step 7 of module M00102.
(8) 4alpha-Methylzymosterol-4-carboxylate => 3-Keto-4-methylzymosterol. Reaction R07494 (PFICI_00577, PFICI_10785), as in step 8 of module M00102.
(9) 3-Keto-4-methylzymosterol => 4alpha-Methylzymosterol. Reaction R07495 (PFICI_14173), as in step 9 of module M00102.
(10) 4alpha-Methylzymosterol => 4alpha-Carboxy-5alpha-cholesta-8,24-dien-3beta-ol. Reaction R12403 (PFICI_05718), as in step 10 of module M00102.
(11) 4alpha-Carboxy-5alpha-cholesta-8,24-dien-3beta-ol => Zymosterone. Reaction R12404 (PFICI_00577, PFICI_10785), as in step 11 of module M00102.
(12) Zymosterone => Zymosterol. Reaction R12405 (PFICI_14173), as in step 12 of module M00102.
(13) Zymosterol <=> 5alpha-Cholest-8-en-3beta-ol. Zymosterol + NADPH + H+ <=> 5alpha-Cholest-8-en-3beta-ol + NADP+ (R07498, EC 1.3.1.72). Catalysed by Delta24-sterol reductase: PFICI_14104.
(14) 5alpha-Cholest-8-en-3beta-ol => Lathosterol. Lathosterol <=> 5alpha-Cholest-8-en-3beta-ol (R03353, EC 5.3.3.5). Catalysed by cholestenol Delta-isomerase: PFICI_07996.
(15) Lathosterol => 7-Dehydrocholesterol. Lathosterol + 2 Ferrocytochrome b5 + Oxygen + 2 H+ <=> 7-Dehydrocholesterol + 2 Ferricytochrome b5 + 2 H2O (R07215, EC 1.14.19.20). Catalysed by Delta7-sterol 5-desaturase: PFICI_03760, PFICI_10769.
(16) 7-Dehydrocholesterol => Cholesterol. Cholesterol + NAD+ <=> 7-Dehydrocholesterol + NADH + H+ (R01451, EC 1.3.1.21). Catalysed by 7-dehydrocholesterol reductase: PFICI_10198. Alternatively: Cholesterol + NADP+ <=> 7-Dehydrocholesterol + NADPH + H+ (R01456, EC 1.3.1.21). Catalysed by 7-dehydrocholesterol reductase: PFICI_10198.

Further reactions:
  Cycloartenol => 24-Methylidenecycloartanol. Cycloartenol + S-Adenosyl-L-methionine <=> 24-Methylidenecycloartanol + S-Adenosyl-L-homocysteine (R07481, EC 2.1.1.41). Catalysed by sterol 24-C-methyltransferase: PFICI_00782, PFICI_01643, PFICI_06847, PFICI_10966.
  Obtusifoliol => 4alpha-Methyl-5alpha-ergosta-8,14,24(28)-trien-3beta-ol. Obtusifoliol + 3 [Reduced NADPH---hemoprotein reductase] + 3 Oxygen <=> 4alpha-Methyl-5alpha-ergosta-8,14,24(28)-trien-3beta-ol + Formate + 3 [Oxidized NADPH---hemoprotein reductase] + 4 H2O (R05731, EC 1.14.14.154). Catalysed by sterol 14alpha-demethylase: PFICI_01425, PFICI_03589.
  4alpha-Methyl-5alpha-ergosta-8,14,24(28)-trien-3beta-ol => 4alpha-Methylfecosterol. 4alpha-Methyl-5alpha-ergosta-8,14,24(28)-trien-3beta-ol + NADPH + H+ <=> 4alpha-Methylfecosterol + NADP+ (R07483, EC 1.3.1.70). Catalysed by Delta14-sterol reductase: PFICI_10199, PFICI_12011.
  4alpha-Methylfecosterol <=> 24-Methylenelophenol (R07484, EC 5.3.3.5). Catalysed by cholestenol Delta-isomerase: PFICI_07996.
  Delta7-Avenasterol => 5-Dehydroavenasterol. Delta7-Avenasterol + 2 Ferrocytochrome b5 + Oxygen + 2 H+ <=> 5-Dehydroavenasterol + 2 Ferricytochrome b5 + 2 H2O (R07486, EC 1.14.19.20). Catalysed by Delta7-sterol 5-desaturase: PFICI_03760, PFICI_10769.
  5-Dehydroavenasterol <=> Isofucosterol (R07487, EC 1.3.1.21). Catalysed by 7-dehydrocholesterol reductase: PFICI_10198.
  Isofucosterol => beta-Sitosterol. Isofucosterol + NADPH + H+ <=> beta-Sitosterol + NADP+ (R07488, EC 1.3.1.-). Catalysed by Delta24-sterol reductase: PFICI_14104.
  5-Dehydroepisterol <=> 24-Methylenecholesterol (R07492, EC 1.3.1.21). Catalysed by 7-dehydrocholesterol reductase: PFICI_10198.
  24-Methylenecholesterol => Campesterol. 24-Methylenecholesterol + NADPH + H+ <=> Campesterol + NADP+ (R07493, EC 1.3.1.-). Catalysed by Delta24-sterol reductase: PFICI_14104.
  Episterol => 5,7,24(28)-Ergostatrienol. Episterol + 2 Ferrocytochrome b5 + Oxygen + 2 H+ <=> 5,7,24(28)-Ergostatrienol + 2 Ferricytochrome b5 + 2 H2O (R07505). Catalysed by Delta7-sterol 5-desaturase: PFICI_03760, PFICI_10769.
  24-Methylenecholesterol => 24-epi-Campesterol. 24-Methylenecholesterol + NADPH + H+ <=> 24-epi-Campesterol + NADP+ (R11096, EC 1.3.1.-). Catalysed by Delta24-sterol reductase: PFICI_14104.
  Lanosterol <=> 24,25-Dihydrolanosterol. Lanosterol + NADPH + H+ <=> 24,25-Dihydrolanosterol + NADP+ (R03689, EC 1.3.1.72). Catalysed by Delta24-sterol reductase: PFICI_14104.
  Lanosterol => 4,4-Dimethyl-5alpha-cholesta-8,14,24-trien-3beta-ol. Lanosterol + 6 Reduced ferredoxin + 6 H+ + 3 Oxygen <=> 4,4-Dimethyl-5alpha-cholesta-8,14,24-trien-3beta-ol + Formate + 6 Oxidized ferredoxin + 4 H2O (R12323, EC 1.14.15.36). Catalysed by sterol 14alpha-demethylase: PFICI_01425, PFICI_03589.
  14-Demethyllanosterol <=> 4,4-Dimethyl-5alpha-cholesta-8-en-3beta-ol. 14-Demethyllanosterol + NADPH + H+ <=> 4,4-Dimethyl-5alpha-cholesta-8-en-3beta-ol + NADP+ (R07499, EC 1.3.1.72). Catalysed by Delta24-sterol reductase: PFICI_14104.
  Zymosterol <=> 5alpha-Cholesta-7,24-dien-3beta-ol (R04804, EC 5.3.3.5). Catalysed by cholestenol Delta-isomerase: PFICI_07996.
  7-Dehydrodesmosterol <=> 7-Dehydrocholesterol. 7-Dehydrodesmosterol + NADPH + H+ <=> 7-Dehydrocholesterol + NADP+ (R07507, EC 1.3.1.72). Catalysed by Delta24-sterol reductase: PFICI_14104.
  Lathosterol <=> 5alpha-Cholesta-7,24-dien-3beta-ol. Lathosterol + NADP+ <=> 5alpha-Cholesta-7,24-dien-3beta-ol + NADPH + H+ (R05703, EC 1.3.1.72). Catalysed by Delta24-sterol reductase: PFICI_14104.
  Cholesterol <=> Desmosterol. Cholesterol + NADP+ <=> Desmosterol + H+ + NADPH (R01457, EC 1.3.1.72). Catalysed by Delta24-sterol reductase: PFICI_14104.
  Cholesterol <=> Cholesterol ester. Acyl-CoA + Cholesterol <=> CoA + Cholesterol ester (R01461, EC 2.3.1.26). Catalysed by sterol O-acyltransferase: PFICI_07207, PFICI_11190.
  Cholesterol ester => Cholesterol. Cholesterol ester + H2O <=> Cholesterol + Fatty acid (R01462, EC 3.1.1.13). Catalysed by lysosomal acid lipase/cholesteryl ester hydrolase: PFICI_13909; TAG lipase / steryl ester hydrolase / phospholipase A2 / LPA acyltransferase: PFICI_15151.

Compounds on the reference map, across all species:
Cholesterol; trans,trans-Farnesyl diphosphate; Squalene; (S)-2,3-Epoxysqualene; 7-Dehydrocholesterol; Lathosterol; Calcidiol; Calcitriol; Ergosterol; Lanosterol; beta-Sitosterol; Campesterol; Desmosterol; Cycloartenol; Obtusifoliol; Cycloeucalenol; Cholesterol ester; Presqualene diphosphate; 5alpha-Cholest-8-en-3beta-ol; Fecosterol; 4alpha-Methylzymosterol; 7-Dehydrodesmosterol; 14-Demethyllanosterol; 24,25-Dihydrolanosterol; Zymosterol; 5alpha-Cholesta-7,24-dien-3beta-ol; Ergosta-5,7,22,24(28)-tetraen-3beta-ol; Vitamin D2; Stigmasterol; Vitamin D3; Secalciferol; Brassicasterol; Isofucosterol; 24-Methylidenecycloartanol; 4,4-Dimethyl-5alpha-cholesta-8,14,24-trien-3beta-ol; 4alpha-Methyl-5alpha-ergosta-8,14,24(28)-trien-3beta-ol; 24-Methylenelophenol; 24-Ethylidenelophenol; 4alpha-Methylfecosterol; Episterol; 5-Dehydroepisterol; 24-Methylenecholesterol; Delta7-Avenasterol; 5-Dehydroavenasterol; 4alpha-Methylzymosterol-4-carboxylate; 3-Keto-4-methylzymosterol; 4,4-Dimethyl-5alpha-cholesta-8-en-3beta-ol; Calcitetrol; 24-epi-Campesterol; 4alpha-Carboxy-5alpha-cholesta-8,24-dien-3beta-ol; 3beta-Hydroxy-4beta,14alpha-dimethyl-9beta,19-cyclo-5alpha-ergost-24(24(1))-en-4alpha-carboxylate; 3beta-Hydroxyergosta-7,24(24(1))-dien-4alpha-carboxylate; 4alpha-Carboxy-stigmasta-7,24(24(1))-dien-3beta-ol; Cycloeucalenone; Episterone; Avenastenone; Zymosterone

Modules complete in this genome:
  Ergocalciferol biosynthesis, FPP => ergosterol/ergocalciferol (M00102)

Related pathways:
  Terpenoid backbone biosynthesis
